Organism: Aspergillus novofumigatus IBT 16806. Proteins placed by automatic annotation (unreviewed entries).

Member: tRNA 4-demethylwyosine synthase (AdoMet-dependent) (EC 4.1.3.44). Genes: P174DRAFT_367193 (A0A2I1CC29)
  N(1)-methylguanosine(37) in tRNA(Phe) + pyruvate + S-adenosyl-L-methionine = 4-demethylwyosine(37) in tRNA(Phe) + 5'-deoxyadenosine + L-methionine + CO2 + H2O [RHEA:36347]
Member: tRNA(Phe) (4-demethylwyosine(37)-C(7)) aminocarboxypropyltransferase (EC 2.5.1.114). Genes: P174DRAFT_385341 (A0A2I1CII6)
  4-demethylwyosine(37) in tRNA(Phe) + S-adenosyl-L-methionine = 4-demethyl-7-[(3S)-3-amino-3-carboxypropyl]wyosine(37) in tRNA(Phe) + S-methyl-5'-thioadenosine + H(+) [RHEA:36355]
Member: tRNA(Phe) {7-[3-amino-3-(methoxycarbonyl)propyl]wyosine(37)-N}-methoxycarbonyltransferase (EC 2.3.1.231); tRNA(Phe) [7-(3-amino-3-carboxypropyl)wyosine(37)-O]-methyltransferase (EC 2.1.1.290). Genes: P174DRAFT_365612 (A0A2I1CIM4)
  7-[(3S)-(3-amino-3-methoxycarbonyl)propyl]wyosine(37) in tRNA(Phe) + S-adenosyl-L-methionine + CO2 = wybutosine(37) in tRNA(Phe) + S-adenosyl-L-homocysteine + 2 H(+) [RHEA:37119]
  7-[(3S)-3-amino-3-carboxypropyl]wyosine(37) in tRNA(Phe) + S-adenosyl-L-methionine = 7-[(3S)-(3-amino-3-methoxycarbonyl)propyl]wyosine(37) in tRNA(Phe) + S-adenosyl-L-homocysteine [RHEA:36903]

Pathway: wybutosine-tRNA(Phe) biosynthesis (trna modification) in Aspergillus novofumigatus IBT 16806.
